Organism: Homo sapiens
Evidence: text mining, prediction, high-throughput screens or automatic expansion of pathway diagrams; not curated as such by hand

Text-mined or predicted regulation:
Transcription factors without a cited paper, each regulates transcription of [this gene product]: CEBPA, CTCF, EGR1, ESR1, ETS1, FOS, FOXA1, HNF4A, MITF, PRDM14, SPI1, STAT1, TAL1, TFAP2C [PAZAR, DoRothEA confidence D]; E2F4 [HOCOMOCO, PAZAR, DoRothEA confidence C]; TCF4 [ENCODE-proximal]; ZFX [ReMap, DoRothEA confidence D]

Target: YAF2
Identifier: Q8IY57
Protein name: YY1-associated factor 2